Thiamine metabolism - Paraburkholderia acidisoli
KEGG pathway pacs00730
Organism: Paraburkholderia acidisoli (Prokaryotes > Bacteria > Betaproteobacteria > Paraburkholderia)
The steps and any description are KEGG's general ones. This genome's genes are matched to them by orthology.
Class: Metabolism > Metabolism of cofactors and vitamins

Thiamine biosynthesis, prokaryotes, AIR (+ DXP/glycine) => TMP/TPP (module M00895, partly present):
Step 1: Sulfur-carrier protein => Adenylyl-[sulfur-carrier protein]. Reaction R07459. No gene is listed for this step.
Step 2: Adenylyl-[sulfur-carrier protein] => Thiocarboxy-[sulfur-carrier protein]. Reaction R07461. No gene is listed for this step.
Step 3: New starting compound: Glycine => Iminoglycine. Glycine + Oxygen <=> Iminoglycine + Hydrogen peroxide (R07463, EC 1.4.3.19). Catalysed by glycine oxidase: FAZ98_12645.
Step 4: 1-Deoxy-D-xylulose 5-phosphate + Iminoglycine + Thiocarboxy-[sulfur-carrier protein] => 2-[(2R,5Z)-2-Carboxy-4-methylthiazol-5(2H)-ylidene]ethyl phosphate. 1-Deoxy-D-xylulose 5-phosphate + Iminoglycine + Thiocarboxy-[sulfur-carrier protein] <=> 2-[(2R,5Z)-2-Carboxy-4-methylthiazol-5(2H)-ylidene]ethyl phosphate + Sulfur-carrier protein + 2 H2O (R10247, EC 2.8.1.10). Catalysed by thiazole synthase: FAZ98_12635.
Step 5: 2-[(2R,5Z)-2-Carboxy-4-methylthiazol-5(2H)-ylidene]ethyl phosphate => 2-(2-Carboxy-4-methylthiazol-5-yl)ethyl phosphate. Reaction R09977. No gene is listed for this step.
Step 6: New starting compound: Aminoimidazole ribotide => 4-Amino-2-methyl-5-(phosphooxymethyl)pyrimidine. Aminoimidazole ribotide + S-Adenosyl-L-methionine <=> 4-Amino-2-methyl-5-(phosphooxymethyl)pyrimidine + 5'-Deoxyadenosine + L-Methionine + Formate + CO (R03472, EC 4.1.99.17). Catalysed by phosphomethylpyrimidine synthase: thiC (FAZ98_05245).
Step 7: 4-Amino-2-methyl-5-(phosphooxymethyl)pyrimidine => 4-Amino-5-hydroxymethyl-2-methylpyrimidine diphosphate. ATP + 4-Amino-2-methyl-5-(phosphooxymethyl)pyrimidine <=> ADP + 4-Amino-5-hydroxymethyl-2-methylpyrimidine diphosphate (R04509, EC 2.7.4.7). Catalysed by hydroxymethylpyrimidine/phosphomethylpyrimidine kinase: FAZ98_02970, thiD (FAZ98_06065).
Step 8: 4-Amino-5-hydroxymethyl-2-methylpyrimidine diphosphate + 2-(2-Carboxy-4-methylthiazol-5-yl)ethyl phosphate => Thiamin monophosphate. 4-Amino-5-hydroxymethyl-2-methylpyrimidine diphosphate + 2-(2-Carboxy-4-methylthiazol-5-yl)ethyl phosphate <=> Thiamin monophosphate + Diphosphate + CO2 (R10712, EC 2.5.1.3). Catalysed by thiamine-phosphate pyrophosphorylase: thiE (FAZ98_12630).
Step 9: Thiamin monophosphate => Thiamin diphosphate. ATP + Thiamin monophosphate <=> ADP + Thiamin diphosphate (R00617, EC 2.7.4.16). Catalysed by thiamine-monophosphate kinase: thiL (FAZ98_01770).

Thiamine salvage pathway, HMP/HET => TMP (module M00899, partly present):
Step 1: 5-(2-Hydroxyethyl)-4-methylthiazole => 4-Methyl-5-(2-phosphooxyethyl)thiazole. Reaction R04448. No gene is listed for this step.
Step 2: New starting compound: 4-Amino-5-hydroxymethyl-2-methylpyrimidine => 4-Amino-2-methyl-5-(phosphooxymethyl)pyrimidine. ATP + 4-Amino-5-hydroxymethyl-2-methylpyrimidine <=> ADP + 4-Amino-2-methyl-5-(phosphooxymethyl)pyrimidine (R03471, EC 2.7.1.49). Catalysed by hydroxymethylpyrimidine/phosphomethylpyrimidine kinase: FAZ98_02970, thiD.
Step 3: 4-Amino-2-methyl-5-(phosphooxymethyl)pyrimidine => 4-Amino-5-hydroxymethyl-2-methylpyrimidine diphosphate. Reaction R04509 (FAZ98_02970, thiD), as in step 7 of module M00895.
Step 4: 4-Amino-5-hydroxymethyl-2-methylpyrimidine diphosphate + 4-Methyl-5-(2-phosphooxyethyl)thiazole => Thiamin monophosphate. 4-Amino-5-hydroxymethyl-2-methylpyrimidine diphosphate + 4-Methyl-5-(2-phosphooxyethyl)thiazole <=> Diphosphate + Thiamin monophosphate (R03223, EC 2.5.1.3). Catalysed by thiamine-phosphate pyrophosphorylase: thiE.

Further reactions:
  Thiamin monophosphate => Thiamine. Thiamin monophosphate + H2O <=> Thiamine + Orthophosphate (R02135, EC 3.1.3.100). Catalysed by ribosome biogenesis GTPase / thiamine phosphate phosphatase: rsgA (FAZ98_09640).
  Thiamin diphosphate => Thiamin monophosphate. Thiamin diphosphate + H2O <=> Thiamin monophosphate + Orthophosphate (R00615, EC 3.6.1.-). Catalysed by ribosome biogenesis GTPase / thiamine phosphate phosphatase: rsgA.
  Thiamin diphosphate => Thiamin triphosphate. Thiamin diphosphate + ADP <=> Thiamin triphosphate + AMP (R11319, EC 2.7.4.3). Catalysed by adenylate kinase: FAZ98_10845.
  D-Glyceraldehyde 3-phosphate + Pyruvate => 1-Deoxy-D-xylulose 5-phosphate. Pyruvate + D-Glyceraldehyde 3-phosphate <=> 1-Deoxy-D-xylulose 5-phosphate + CO2 (R05636, EC 2.2.1.7). Catalysed by 1-deoxy-D-xylulose-5-phosphate synthase: FAZ98_17810.
  [Enzyme]-cysteine + L-Cysteine => [Enzyme]-S-sulfanylcysteine. [Enzyme]-cysteine + L-Cysteine <=> [Enzyme]-S-sulfanylcysteine + L-Alanine (R07460, EC 2.8.1.7). Catalysed by cysteine desulfurase: FAZ98_05540, FAZ98_32815.
